# Adgrg6
Organism: Rattus norvegicus (translated from human by orthology)
Identifier: A0A0G2JST1

Regulation collected from pathway and interaction resources:
Col4a1 acts on Adgrg6 [CellChatDB, CellPhoneDB, ICELLNET; PMID 31462748, 25118328, 28968187]
Col4a2 acts on Adgrg6 [CellChatDB, CellPhoneDB, ICELLNET; PMID 31462748, 25118328, 28968187]
Col4a3 acts on Adgrg6 [CellChatDB, CellPhoneDB, ICELLNET; PMID 31462748, 25118328, 28968187]
Col4a4 acts on Adgrg6 [CellChatDB, CellPhoneDB, ICELLNET; PMID 31462748, 25118328, 28968187]
Col4a5 acts on Adgrg6 [CellChatDB, CellPhoneDB, ICELLNET; PMID 31462748, 25118328, 28968187]
Col4a6 acts on Adgrg6 [CellChatDB, CellPhoneDB, ICELLNET; PMID 31462748, 25118328, 28968187]
Lama2 acts on Adgrg6 [CellChatDB, CellPhoneDB, ICELLNET; PMID 31462748, 25695270, 28968187]
Prnp (Major prion protein) acts on Adgrg6 [CellChatDB, CellPhoneDB, ICELLNET; PMID 31462748, 27501152, 28968187]
Foxp3 regulates transcription of Adgrg6 [HTRIdb; PMID 20554955]